Organism: Vibrio alginolyticus NBRC 15630 = ATCC 17749. Proteins placed by automatic annotation (unreviewed entries).

Other members. Genes: purR (N646_0094, A0A2I3BYD2)

Pathway: purine nucleotide biosynthesis (purine metabolism) in Vibrio alginolyticus NBRC 15630 = ATCC 17749.
